EMBL GEMs Micromonospora inositola DSM 43819: Methylglyoxal Metabolism
Organism: Micromonospora inositola DSM 43819
4 reactions and 8 genes.
The model file names no subsystems; reactions are grouped by the subsystem or pathway that their identifiers have in BiGG, VMH, KEGG or MetaCyc, so a group may be only a fragment of its pathway.

- Dihydroxyacetone phosphate => Methylglyoxal + Phosphate in the cytosol. Methylglyoxal synthase (EC 4.2.3.3), encoded by WP_089014075.1 (can also be spontaneous).
- H+ + Methylglyoxal + NADPH => Acetol + NADP+ in the cytosol. Aldose reductase (methylglyoxal) (EC 1.1.1.-), encoded by WP_089010905.1 or WP_089011022.1 or WP_089011397.1 or WP_089015348.1.
- Reduced glutathione + Methylglyoxal => (R)-S-Lactoylglutathione in the cytosol. Lactoylglutathione lyase (EC 4.4.1.5), encoded by WP_089015643.1.
- H2O + (R)-S-Lactoylglutathione => Reduced glutathione + H+ + D-Lactate in the cytosol. Hydroxyacylglutathione hydrolase (EC 3.1.2.6), encoded by WP_089014361.1 or WP_089014906.1.

Genes: WP_089010905.1, WP_089011022.1, WP_089011397.1, WP_089015348.1, WP_089014361.1, WP_089014906.1, WP_089015643.1, WP_089014075.1